Transport, Outer Membrane Porin in Streptomyces ossamyceticus NRRL B 3822
Subsystem of EMBL GEMs Streptomyces ossamyceticus NRRL B 3822, a genome-scale metabolic model of Streptomyces ossamyceticus NRRL B 3822. It holds 97 reactions and 3 genes.
The model file names no subsystems; reactions are grouped by the subsystem or pathway that their identifiers have in BiGG, VMH, KEGG or MetaCyc, so a group may be only a fragment of its pathway.

1. 23cAMP transport via diffusion (extracellular to periplasm)
   2',3'-Cyclic AMP [extracellular space] <=> 2',3'-Cyclic AMP [periplasm]

2. 23cCMP transport via diffusion (extracellular to periplasm)
   2',3'-Cyclic CMP [extracellular space] <=> 2',3'-Cyclic CMP [periplasm]

3. 23cGMP transport via diffusion (extracellular to periplasm)
   2',3'-Cyclic GMP [extracellular space] <=> 2',3'-Cyclic GMP [periplasm]

4. 23cUMP transport via diffusion (extracellular to periplasm)
   2',3'-Cyclic UMP [extracellular space] <=> 2',3'-Cyclic UMP [periplasm]

5. 3 hydroxyphenylacetic acid transport via diffusion extracellular to periplasm
   3 Hydroxyphenylacetic acid [extracellular space] <=> 3 Hydroxyphenylacetic acid [periplasm]
   Genes: WP_055515886.1 or WP_055518070.1

6. 4-aminobutyrate transport via diffusion (extracellular to periplasm)
   4-Aminobutanoate [extracellular space] <=> 4-Aminobutanoate [periplasm]

7. Acetate transport via diffusion (extracellular to periplasm)
   Acetate [extracellular space] <=> Acetate [periplasm]
   Genes: WP_055522236.1

8. Adenine transport via diffusion (extracellular to periplasm)
   Adenine [extracellular space] <=> Adenine [periplasm]

9. L-alanine transport via diffusion (extracellular to periplasm)
   L-Alanine [extracellular space] <=> L-Alanine [periplasm]

10. Allantoin transport via diffusion (extracellular to periplasm)
   Allantoin [extracellular space] <=> Allantoin [periplasm]

11. AMP transport via diffusion (extracellular to periplasm)
   AMP [extracellular space] <=> AMP [periplasm]

12. L-arabinose transport via diffusion (extracellular to periplasm)
   L-Arabinose [extracellular space] <=> L-Arabinose [periplasm]

13. Arsenite transport via diffusion (extracellular to periplasm)
   Arsenite [extracellular space] <=> Arsenite [periplasm]

14. L-aspartate transport via diffusion (extracellular to periplasm)
   L-Aspartate [extracellular space] <=> L-Aspartate [periplasm]

15. Beta-alanine transport via diffusion (extracellular to periplasm)
   Beta-Alanine [extracellular space] <=> Beta-Alanine [periplasm]

16. Butanesulfonate transport via diffusion (extracellular to periplasm)
   Butanesulfonate [extracellular space] <=> Butanesulfonate [periplasm]
   Genes: WP_055522236.1

17. Butyrate transport via diffusion (extracellular to periplasm)
   Butyrate (n-C4:0) [extracellular space] <=> Butyrate (n-C4:0) [periplasm]
   Genes: WP_055522236.1

18. Calcium (Ca+2) transport via diffusion (extracellular to periplasm), EC 3.6.3.8
   Calcium [extracellular space] <=> Calcium [periplasm]
   Genes: WP_055522236.1

19. Cadmium (Cd+2) transport via diffusion (extracellular to periplasm)
   Cadmium [extracellular space] <=> Cadmium [periplasm]
   Genes: WP_055522236.1

20. L-Cysteinylglycine transport via diffusion (extracellular to periplasm)
   Cys-Gly [extracellular space] <=> Cys-Gly [periplasm]

21. Cellobiose transport transport via diffusion extracellular to periplasm
   Cellobiose [extracellular space] <=> Cellobiose [periplasm]
   Genes: WP_055515886.1 or WP_055518070.1

22. Cellobiose transport via permease
   Cellobiose [periplasm] => Cellobiose [cytosol]

23. Chloride (Cl-1) transport via diffusion (extracellular to periplasm)
   Chloride [extracellular space] <=> Chloride [periplasm]
   Genes: WP_055522236.1

24. CMP transport via diffusion (extracellular to periplasm)
   CMP [extracellular space] <=> CMP [periplasm]

25. CO2 transport via diffusion (extracellular to periplasm)
   CO2 [extracellular space] <=> CO2 [periplasm]
   Genes: WP_055522236.1

26. Cobalt (Co+2) transport via diffusion (extracellular to periplasm)
   Co2+ [extracellular space] <=> Co2+ [periplasm]
   Genes: WP_055522236.1

27. L-carnitine transport via diffusion (extracellular to periplasm)
   L-Carnitine [extracellular space] <=> L-Carnitine [periplasm]

28. Copper (Cu+2) transport via diffusion (extracellular to periplasm)
   Cu2+ [extracellular space] <=> Cu2+ [periplasm]
   Genes: WP_055522236.1

29. Copper (Cu+1) transport via diffusion (extracellular to periplasm)
   Cu+ [extracellular space] <=> Cu+ [periplasm]
   Genes: WP_055522236.1

30. Cytidine transport via diffusion (extracellular to periplasm)
   Cytidine [extracellular space] <=> Cytidine [periplasm]

31. DAMP transport via diffusion (extracellular to periplasm)
   DAMP [extracellular space] <=> DAMP [periplasm]

32. D-arabinose transport via diffusion (extracellular to periplasm)
   D Arabinose [extracellular space] <=> D Arabinose [periplasm]
   Genes: WP_055515886.1 or WP_055518070.1

33. Decanoate transport via diffusion (extracellular to periplasm)
   Decanoate (n-C10:0) [extracellular space] <=> Decanoate (n-C10:0) [periplasm]

34. DCMP transport via diffusion (extracellular to periplasm)
   DCMP [extracellular space] <=> DCMP [periplasm]

35. DGMP transport via diffusion (extracellular to periplasm)
   DGMP [extracellular space] <=> DGMP [periplasm]

36. Deoxyguanosine transport via diffusion (extracellular to periplasm)
   Deoxyguanosine [extracellular space] <=> Deoxyguanosine [periplasm]

37. D-serine transport via diffusion (extracellular to periplasm)
   D-Serine [extracellular space] <=> D-Serine [periplasm]

38. DTMP transport via diffusion (extracellular to periplasm)
   DTMP [extracellular space] <=> DTMP [periplasm]

39. Ethanesulfonate transport via diffusion (extracellular to periplasm)
   Ethanesulfonate [extracellular space] <=> Ethanesulfonate [periplasm]
   Genes: WP_055522236.1

40. Ethanol transport via diffusion (extracellular to periplasm)
   Ethanol [extracellular space] <=> Ethanol [periplasm]
   Genes: WP_055522236.1

41. Iron (II) transport via diffusion (extracellular to periplasm)
   Fe2+ [extracellular space] <=> Fe2+ [periplasm]
   Genes: WP_055522236.1

42. Iron (III) transport via diffusion (extracellular to periplasm)
   Fe3+ [extracellular space] <=> Fe3+ [periplasm]
   Genes: WP_055522236.1

43. Formate transport via diffusion (extracellular to periplasm)
   Formate [extracellular space] <=> Formate [periplasm]
   Genes: WP_055522236.1

44. Fumarate transport via diffusion (extracellular to periplasm)
   Fumarate [extracellular space] <=> Fumarate [periplasm]

45. D-galacturonate transport via diffusion (extracellular to periplasm)
   D-Galacturonate [extracellular space] <=> D-Galacturonate [periplasm]
   Genes: WP_055522236.1

46. D-glucuronat transport via diffusion (extracellular to periplasm)
   D-Glucuronate [extracellular space] <=> D-Glucuronate [periplasm]
   Genes: WP_055522236.1

47. Glycerol-3-phosphate transport via diffusion (extracellular to periplasm)
   Glycerol 3-phosphate [extracellular space] <=> Glycerol 3-phosphate [periplasm]

48. Glycerol transport via diffusion (extracellular to periplasm)
   Glycerol [extracellular space] <=> Glycerol [periplasm]
   Genes: WP_055522236.1

49. Glycine transport via diffusion (extracellular to periplasm)
   Glycine [extracellular space] <=> Glycine [periplasm]

50. GMP transport via diffusion (extracellular to periplasm)
   GMP [extracellular space] <=> GMP [periplasm]

51. H2O transport via diffusion (extracellular to periplasm)
   H2O [extracellular space] <=> H2O [periplasm]
   Genes: WP_055522236.1 (can also be spontaneous)

52. Hydrogen transport via diffusion (extracellular to periplasm)
   H2 [extracellular space] <=> H2 [periplasm]
   Genes: WP_055522236.1

53. L-histidine transport via diffusion (extracellular to periplasm)
   L-Histidine [extracellular space] <=> L-Histidine [periplasm]

54. Proton transport via diffusion (extracellular to periplasm)
   H+ [extracellular space] <=> H+ [periplasm]
   Genes: WP_055522236.1

55. Hypoxanthine transport via diffusion (extracellular to periplasm)
   Hypoxanthine [extracellular space] <=> Hypoxanthine [periplasm]
   Genes: WP_055522236.1

56. Citrate transport via diffusion extracellular to periplasm
   Isocitrate [extracellular space] <=> Isocitrate [periplasm]
   Genes: WP_055518070.1

57. L-isoleucine transport via diffusion (extracellular to periplasm)
   L-Isoleucine [extracellular space] <=> L-Isoleucine [periplasm]
   Genes: WP_055522236.1

58. IMP transport via diffusion (extracellular to periplasm)
   IMP [extracellular space] <=> IMP [periplasm]

59. Isethionate transport via diffusion (extracellular to periplasm)
   Isethionic acid [extracellular space] <=> Isethionic acid [periplasm]
   Genes: WP_055522236.1

60. Potassium transport via diffusion (extracellular to periplasm)
   Potassium [extracellular space] <=> Potassium [periplasm]
   Genes: WP_055522236.1

61. L-leucine transport via diffusion (extracellular to periplasm)
   L-Leucine [extracellular space] <=> L-Leucine [periplasm]
   Genes: WP_055522236.1

62. L-lysine transport via diffusion (extracellular to periplasm)
   L-Lysine [extracellular space] <=> L-Lysine [periplasm]
   Genes: WP_055522236.1

63. D-Malate transport via diffusion (extracellular to periplasm)
   D-Malate [extracellular space] <=> D-Malate [periplasm]

64. Malate transport via diffusion (extracellular to periplasm)
   L-Malate [extracellular space] <=> L-Malate [periplasm]

65. Methanol transport via diffusion (extracellular to periplasm)
   Methanol [extracellular space] <=> Methanol [periplasm]
   Genes: WP_055522236.1

66. Magnesium (Mg+2) transport via diffusion (extracellular to periplasm)
   Magnesium [extracellular space] <=> Magnesium [periplasm]
   Genes: WP_055522236.1

67. Manganese (Mn+2) transport via diffusion (extracellular to periplasm)
   Mn2+ [extracellular space] <=> Mn2+ [periplasm]
   Genes: WP_055522236.1

68. Methanesulfonate transport via diffusion (extracellular to periplasm)
   Methanesulfonate [extracellular space] <=> Methanesulfonate [periplasm]
   Genes: WP_055522236.1

69. Sodium transport via diffusion (extracellular to periplasm)
   Sodium [extracellular space] <=> Sodium [periplasm]
   Genes: WP_055522236.1

70. Ammonia transport via diffusion (extracellular to periplasm)
   Ammonium [extracellular space] <=> Ammonium [periplasm]
   Genes: WP_055522236.1 (can also be spontaneous)

71. Nickel transport via diffusion (extracellular to periplasm)
   Nickel [extracellular space] <=> Nickel [periplasm]
   Genes: WP_055522236.1

72. Nitrite transport via diffusion (extracellular to periplasm)
   Nitrite [extracellular space] <=> Nitrite [periplasm]
   Genes: WP_055522236.1

73. Nitrate transport via diffusion (extracellular to periplasm)
   Nitrate [extracellular space] <=> Nitrate [periplasm]
   Genes: WP_055522236.1

74. Oxaloacetate transport via diffusion extracellular to periplasm, EC 5.3.2.2
   Oxaloacetate [extracellular space] <=> Oxaloacetate [periplasm]
   Genes: WP_055518070.1

75. Octanoate transport via diffusion (extracellular to periplasm)
   Octanoate (n-C8:0) [extracellular space] <=> Octanoate (n-C8:0) [periplasm]

76. Orotate transport via diffusion (extracellular to periplasm)
   Orotate [extracellular space] <=> Orotate [periplasm]

77. Phosphate transport via diffusion (extracellular to periplasm)
   Phosphate [extracellular space] <=> Phosphate [periplasm]
   Genes: WP_055522236.1

78. Propionate transport via diffusion
   Propionate (n-C3:0) [extracellular space] <=> Propionate (n-C3:0) [periplasm]
   Genes: WP_055522236.1

79. L-Prolinylglycine transport via diffusion (extracellular to periplasm)
   L-Prolinylglycine [extracellular space] <=> L-Prolinylglycine [periplasm]

80. Putrescine transport via diffusion (extracellular to periplasm)
   Putrescine [extracellular space] <=> Putrescine [periplasm]

81. Pyruvate transport via diffusion (extracellular to periplasm)
   Pyruvate [extracellular space] <=> Pyruvate [periplasm]
   Genes: WP_055522236.1

82. Raffinose transport transport via diffusion extracellular to periplasm
   Raffinose [extracellular space] <=> Raffinose [periplasm]
   Genes: WP_055515886.1 or WP_055518070.1

83. Ribose transport via diffusion (extracellular to periplasm)
   D-Ribose [extracellular space] <=> D-Ribose [periplasm]

84. Salicin transport transport via diffusion extracellular to periplasm
   Salicin [extracellular space] <=> Salicin [periplasm]
   Genes: WP_055515886.1 or WP_055518070.1

85. Shikimate transport via diffusion (extracellular to periplasm)
   Shikimate [extracellular space] <=> Shikimate [periplasm]

86. Sulfate transport via diffusion (extracellular to periplasm)
   Sulfate [extracellular space] <=> Sulfate [periplasm]
   Genes: WP_055522236.1

87. Sulfoaceate transport via diffusion (extracellular to periplasm)
   Sulfoacetate [extracellular space] <=> Sulfoacetate [periplasm]
   Genes: WP_055522236.1

88. D-tartrate transport via diffusion (extracellular to periplasm)
   D-tartrate [extracellular space] <=> D-tartrate [periplasm]

89. Tartrate transport via diffusion (extracellular to periplasm)
   L-tartrate [extracellular space] <=> L-tartrate [periplasm]

90. Taurine transport via diffusion (extracellular to periplasm)
   Taurine [extracellular space] <=> Taurine [periplasm]
   Genes: WP_055522236.1

91. Tetrathionate transport via diffusion extracellular to periplasm
   Tetrathionate [extracellular space] <=> Tetrathionate [periplasm]
   Genes: WP_055518070.1

92. Thiosulfate transport via diffusion (extracellular to periplasm)
   Thiosulfate [extracellular space] <=> Thiosulfate [periplasm]
   Genes: WP_055522236.1

93. UMP transport via diffusion (extracellular to periplasm)
   UMP [extracellular space] <=> UMP [periplasm]

94. L-valine transport via diffusion (extracellular to periplasm)
   L-Valine [extracellular space] <=> L-Valine [periplasm]
   Genes: WP_055522236.1

95. XMP transport via diffusion (extracellular to periplasm)
   Xanthosine 5'-phosphate [extracellular space] <=> Xanthosine 5'-phosphate [periplasm]

96. Xanthosine transport via diffusion (extracellular to periplasm)
   Xanthosine [extracellular space] <=> Xanthosine [periplasm]

97. Zinc (Zn+2) transport via diffusion (extracellular to periplasm)
   Zinc [extracellular space] <=> Zinc [periplasm]
   Genes: WP_055522236.1

Genes: WP_055515886.1, WP_055518070.1, WP_055522236.1